Pathway: Phosphotransferase system (PTS) - Citrobacter freundii CFNIH1
KEGG pathway cfd02060
Organism: Citrobacter freundii CFNIH1 (Prokaryotes > Bacteria > Enterobacteria > Citrobacter)
Projected from a reference pathway through KEGG orthologs, so not all of it need apply to this organism.
Class: Environmental Information Processing > Membrane transport

[Interactions and regulation (reference wiring, genes placed by orthology)]
* CFNIH1_23515 [ptsI] activates CFNIH1_23510 [ptsH] by phosphorylation.
* CFNIH1_23510 [ptsH] activates the complex of CFNIH1_23520 [crr] + CFNIH1_15510 [ptsG], CFNIH1_13500 [nagE], the complex of CFNIH1_00825 [malX]/CFNIH1_17375 [malX] + CFNIH1_23520 [crr], CFNIH1_24200 [scrA], the complex of CFNIH1_00580 [ascF] + CFNIH1_23520 [crr], the complex of CFNIH1_08960 [treB] + CFNIH1_23520 [crr], CFNIH1_23520 [crr], the complex of CFNIH1_06390 [celB]/CFNIH1_09530 [celB]/CFNIH1_16535 [celB] + CFNIH1_06385 [celA]/CFNIH1_07545 [celA]/CFNIH1_16530 [celA] + CFNIH1_06400 [celC]/CFNIH1_07540 [celC]/CFNIH1_16540 [celC], cmtB/CFNIH1_01645 [mtlA]/CFNIH1_05605 [mtlA], the complex of CFNIH1_19910 [manZ] + CFNIH1_19905 [manY] + CFNIH1_19900 [manX], the complex of CFNIH1_02885 [agaV] + CFNIH1_02895 [agaE] + CFNIH1_02890 [agaW] + CFNIH1_02900 [agaF], CFNIH1_02900 [agaF], the complex of srlE + CFNIH1_00525 [srlB] + srlA, the complex of CFNIH1_08595 [ulaA] + CFNIH1_08605 [ulaC] + CFNIH1_08600 [ulaB], the complex of CFNIH1_06355 [dgaB] + CFNIH1_06360 [dgaA] + CFNIH1_06345 [dgaD] + CFNIH1_06350 [dgaC] and the complex of CFNIH1_09470 [gfrD] + CFNIH1_09465 [gfrC] + CFNIH1_09460 [gfrB] + CFNIH1_09455 [gfrA] by phosphorylation.
* The complex of CFNIH1_23520 [crr] + CFNIH1_15510 [ptsG] is linked to D-Glucose 6-phosphate (relation type not given).
* The complex of CFNIH1_19910 [manZ] + CFNIH1_19905 [manY] + CFNIH1_19900 [manX] is linked to D-Mannose 6-phosphate (relation type not given).
* CFNIH1_13500 [nagE] is linked to N-Acetyl-D-glucosamine 6-phosphate (relation type not given).
* The complex of CFNIH1_00825 [malX]/CFNIH1_17375 [malX] + CFNIH1_23520 [crr] is linked to Maltose 6'-phosphate/D-Glucose 6-phosphate (relation type not given).
* The complex of CFNIH1_09470 [gfrD] + CFNIH1_09465 [gfrC] + CFNIH1_09460 [gfrB] + CFNIH1_09455 [gfrA] is linked to Fructoselysine 6-phosphate/Glucoselysine-6-phosphate (relation type not given).
* CFNIH1_24200 [scrA] is linked to Sucrose 6-phosphate (relation type not given).
* The complex of CFNIH1_00580 [ascF] + CFNIH1_23520 [crr] is linked to Arbutin 6-phosphate/Salicin 6-phosphate/6-Phospho-beta-D-glucosyl-(1,4)-D-glucose (relation type not given).
* CFNIH1_02900 [agaF] is linked to D-Galactosamine 6-phosphate (relation type not given).
* The complex of CFNIH1_02885 [agaV] + CFNIH1_02895 [agaE] + CFNIH1_02890 [agaW] + CFNIH1_02900 [agaF] is linked to N-Acetyl-D-galactosamine 6-phosphate (relation type not given).
* CFNIH1_23520 [crr] is linked to N-Acetylmuramic acid 6-phosphate (relation type not given).
* The complex of CFNIH1_08960 [treB] + CFNIH1_23520 [crr] is linked to alpha,alpha'-Trehalose 6-phosphate (relation type not given).
* The complex of CFNIH1_06355 [dgaB] + CFNIH1_06360 [dgaA] + CFNIH1_06345 [dgaD] + CFNIH1_06350 [dgaC] is linked to D-Glucosaminate-6-phosphate (relation type not given).
* The complex of srlE + CFNIH1_00525 [srlB] + srlA is linked to Sorbitol 6-phosphate (relation type not given).
* cmtB/CFNIH1_01645 [mtlA]/CFNIH1_05605 [mtlA] is linked to D-Mannitol 1-phosphate (relation type not given).
* The complex of CFNIH1_08595 [ulaA] + CFNIH1_08605 [ulaC] + CFNIH1_08600 [ulaB] is linked to L-Ascorbate 6-phosphate (relation type not given).
* The complex of CFNIH1_06390 [celB]/CFNIH1_09530 [celB]/CFNIH1_16535 [celB] + CFNIH1_06385 [celA]/CFNIH1_07545 [celA]/CFNIH1_16530 [celA] + CFNIH1_06400 [celC]/CFNIH1_07540 [celC]/CFNIH1_16540 [celC] is linked to N,N'-Diacetylchitobiose 6'-phosphate/6-Phospho-beta-D-glucosyl-(1,4)-D-glucose (relation type not given).
* CFNIH1_23515 [ptsI] activates CFNIH1_22140 [fruB]/CFNIH1_23510 [ptsH] by phosphorylation.
* CFNIH1_22140 [fruB]/CFNIH1_23510 [ptsH] activates CFNIH1_05950 [fruA] group (CFNIH1_05950 [fruA], CFNIH1_22130 [fruA], CFNIH1_05955 [fruAb], CFNIH1_05960 [fruB]) by phosphorylation.
* D-Glucose is linked to the complex of CFNIH1_23520 [crr] + CFNIH1_15510 [ptsG] (relation type not given).
* D-Mannose is linked to the complex of CFNIH1_19910 [manZ] + CFNIH1_19905 [manY] + CFNIH1_19900 [manX] (relation type not given).
* fruK is linked to beta-D-Fructose 1,6-bisphosphate (relation type not given).
* N-Acetyl-D-glucosamine is linked to CFNIH1_13500 [nagE] (relation type not given).
* Maltose/D-Glucose is linked to the complex of CFNIH1_00825 [malX]/CFNIH1_17375 [malX] + CFNIH1_23520 [crr] (relation type not given).
* Fructoselysine/Glucoselysine is linked to the complex of CFNIH1_09470 [gfrD] + CFNIH1_09465 [gfrC] + CFNIH1_09460 [gfrB] + CFNIH1_09455 [gfrA] (relation type not given).
* CFNIH1_01105 [ptsP] activates CFNIH1_03280 [ptsO] by phosphorylation.
* CFNIH1_03280 [ptsO] activates CFNIH1_03270 [ptsN] by phosphorylation.
* Sucrose is linked to CFNIH1_24200 [scrA] (relation type not given).
* Arbutin/Salicin/Cellobiose is linked to the complex of CFNIH1_00580 [ascF] + CFNIH1_23520 [crr] (relation type not given).
* N-Acetyl-D-galactosamine is linked to the complex of CFNIH1_02885 [agaV] + CFNIH1_02895 [agaE] + CFNIH1_02890 [agaW] + CFNIH1_02900 [agaF] (relation type not given).
* D-Galactosamine is linked to CFNIH1_02900 [agaF] (relation type not given).
* Nitrogen is linked to CFNIH1_03270 [ptsN] (relation type not given).
* alpha,alpha-Trehalose is linked to the complex of CFNIH1_08960 [treB] + CFNIH1_23520 [crr] (relation type not given).
* N-Acetylmuramate is linked to CFNIH1_23520 [crr] (relation type not given).
* D-Sorbitol is linked to the complex of srlE + CFNIH1_00525 [srlB] + srlA (relation type not given).
* 2-Amino-2-deoxy-D-gluconate is linked to the complex of CFNIH1_06355 [dgaB] + CFNIH1_06360 [dgaA] + CFNIH1_06345 [dgaD] + CFNIH1_06350 [dgaC] (relation type not given).
* Mannitol is linked to cmtB/CFNIH1_01645 [mtlA]/CFNIH1_05605 [mtlA] (relation type not given).
* Ascorbate is linked to the complex of CFNIH1_08595 [ulaA] + CFNIH1_08605 [ulaC] + CFNIH1_08600 [ulaB] (relation type not given).
* Cellobiose/Chitobiose is linked to the complex of CFNIH1_06390 [celB]/CFNIH1_09530 [celB]/CFNIH1_16535 [celB] + CFNIH1_06385 [celA]/CFNIH1_07545 [celA]/CFNIH1_16530 [celA] + CFNIH1_06400 [celC]/CFNIH1_07540 [celC]/CFNIH1_16540 [celC] (relation type not given).

[Genes]
* CFNIH1_23515: phosphoenolpyruvate-protein phosphotransferase [K08483; EC 2.7.3.9]
* CFNIH1_23510: PTS sugar transporter [K02784]
* CFNIH1_23520: PTS system glucose-specific transporter subunit IIA [K02777; EC 2.7.1.-]
* CFNIH1_15510: PTS glucose-specific subunit IIBC [K02779; EC 2.7.1.199]
* CFNIH1_13500: PTS N-acetyl glucosamine transporter subunits IIABC [K02804; EC 2.7.1.193]
* CFNIH1_00825: PTS glucose transporter subunit IIB [K02791; EC 2.7.1.199, 2.7.1.208]
* CFNIH1_17375: bifunctional PTS system maltose and glucose-specific transporter subunits IICB [K02791; EC 2.7.1.199, 2.7.1.208]
* CFNIH1_24200: PTS sugar transporter subunit IIC [K02810; EC 2.7.1.211]
* CFNIH1_00580: PTS system cellobiose/arbutin/salicin-specific transporter subunits IIBC [K02753; EC 2.7.1.-]
* CFNIH1_08960: PTS system trehalose(maltose)-specific transporter subunits IIBC [K02819; EC 2.7.1.201]
* cmtB (CFNIH1_01650): PTS system mannitol-specific transporter subunit IIA [K02798; EC 2.7.1.197]
* CFNIH1_01645: PTS system mannitol-specific transporter subunit IIBC [K02800; EC 2.7.1.197]
* CFNIH1_05605: PTS system mannitol-specific transporter subunit IICBA [K02800; EC 2.7.1.197]
* CFNIH1_06400: molecular chaperone TorD [K02759; EC 2.7.1.196, 2.7.1.205]
* CFNIH1_07540: PTS lactose transporter subunit IIA [K02759; EC 2.7.1.196, 2.7.1.205]
* CFNIH1_16540: PTS system N,N'-diacetylchitobiose-specific transporter subunit IIA [K02759; EC 2.7.1.196, 2.7.1.205]
* CFNIH1_06385: PTS lactose transporter subunit IIB [K02760; EC 2.7.1.196, 2.7.1.205]
* CFNIH1_07545: hypothetical protein [K02760; EC 2.7.1.196, 2.7.1.205]
* CFNIH1_16530: PTS system N,N'-diacetylchitobiose-specific transporter subunit IIB [K02760; EC 2.7.1.196, 2.7.1.205]
* CFNIH1_06390: cytochrome C biogenesis protein CcmF [K02761]
* CFNIH1_09530: cytochrome C biogenesis protein CcmF [K02761]
* CFNIH1_16535: PTS system N,N'-diacetylchitobiose-specific transporter subunit IIC [K02761]
* CFNIH1_19900: PTS mannose transporter subunit IIAB [K02794; EC 2.7.1.191]
* CFNIH1_19905: PTS mannose transporter subunit IIC [K02795]
* CFNIH1_19910: PTS mannose transporter subunit IID [K02796]
* CFNIH1_09455: PTS sugar transporter [K19506; EC 2.7.1.-]
* CFNIH1_09460: PTS sugar transporter [K19507; EC 2.7.1.-]
* CFNIH1_09465: PTS sugar transporter [K19508]
* CFNIH1_09470: PTS mannose transporter subunit IID [K19509]
* CFNIH1_02900: hypothetical protein [K02744; EC 2.7.1.-]
* CFNIH1_02885: PTS system N-acetylgalactosamine-specific transporter subunit IIB [K02745; EC 2.7.1.-]
* CFNIH1_02890: PTS system N-acetylgalactosamine-specific transporter subunit IIC [K02746]
* CFNIH1_02895: PTS system N-acetylgalactosamine-specific transporter subunit IID [K02747]
* CFNIH1_06360: PTS fructose transporter subunit IIA [K17464; EC 2.7.1.203]
* CFNIH1_06355: PTS sugar transporter [K17465; EC 2.7.1.203]
* CFNIH1_06350: PTS sorbose transporter subunit IIC [K17466]
* CFNIH1_06345: PTS fructose transporter subunit IID [K17467]
* CFNIH1_00525: PTS system glucitol/sorbitol-specific transporter subunit IIA [K02781; EC 2.7.1.198]
* srlE (CFNIH1_00520): PTS system glucitol/sorbitol-specific transporter subunit IIB [K02782; EC 2.7.1.198]
* srlA (CFNIH1_00515): PTS system glucitol/sorbitol-specific transporter subunit IIC [K02783]
* CFNIH1_08605: PTS ascorbate-specific transporter subunit IIA [K02821; EC 2.7.1.194]
* CFNIH1_08600: PTS system L-ascorbate-specific transporter subunit IIB [K02822; EC 2.7.1.194]
* CFNIH1_08595: PTS ascorbate transporter subunit IIC [K03475]
* CFNIH1_22140: bifunctional PTS system fructose-specific transporter subunit IIA/HPr protein [K11183; EC 2.7.1.202]
* CFNIH1_05950: PTS fructose transporter subunit IIC [K02770; EC 2.7.1.202]
* CFNIH1_22130: PTS system fructose-specific transporter subunits IIBC [K02770; EC 2.7.1.202]
* CFNIH1_05955: PTS fructose transporter subunit IIB [K02769; EC 2.7.1.202]
* CFNIH1_05960: FrvA [K02768; EC 2.7.1.202]
* fruK (CFNIH1_22135): 1-phosphofructokinase [K00882; EC 2.7.1.56]
* CFNIH1_01105: phosphoenolpyruvate-protein phosphotransferase [K08484; EC 2.7.3.9]
* CFNIH1_03280: phosphohistidinoprotein-hexose phosphotransferase [K08485]
* CFNIH1_03270: PTS system nitrogen regulatory protein IIA(Ntr) [K02806; EC 2.7.1.-]
